A KEGG organism pathway
Organism: Moraxella nasicaprae (Prokaryotes > Bacteria > other Gammaproteobacteria > Moraxella)
Projected from a reference pathway through KEGG orthologs, so not all of it need apply to this organism.

[Reaction sequence 1]
(1) L-Glutamate => gamma-L-Glutamyl-L-cysteine. ATP + L-Glutamate + L-Cysteine <=> ADP + Orthophosphate + gamma-L-Glutamyl-L-cysteine (R00894, EC 6.3.2.2). Catalysed by glutamate---cysteine ligase: gshA (LU297_04735).
(2) gamma-L-Glutamyl-L-cysteine => Glutathione. ATP + gamma-L-Glutamyl-L-cysteine + Glycine <=> ADP + Orthophosphate + Glutathione (R00497, EC 6.3.2.3). Catalysed by glutathione synthase: gshB (LU297_06880).

[Further reactions]
NADPH + Glutathione disulfide => NADP+ + Glutathione. 2 Glutathione + NADP+ <=> Glutathione disulfide + NADPH + H+ (R00115, EC 1.8.1.7). Catalysed by glutathione reductase (NADPH): gorA (LU297_06350).
Cys-Gly => Glycine + L-Cysteine. Cys-Gly + H2O <=> L-Cysteine + Glycine (R00899, EC 3.4.11.1, 3.4.11.2, 3.4.13.-). Catalysed by leucyl aminopeptidase: LU297_04660; aminopeptidase N: pepN (LU297_02800); dipeptidase D: LU297_06220.
RX + Glutathione => R-S-Glutathione. RX + Glutathione <=> Halide + R-S-Glutathione (R03522, EC 2.5.1.18). Catalysed by glutathione S-transferase: LU297_00480.
R-S-Cysteinylglycine => S-Substituted L-cysteine + Glycine. R-S-Cysteinylglycine + H2O <=> S-Substituted L-cysteine + Glycine (R04951, EC 3.4.11.1, 3.4.11.2, 3.4.13.-). Catalysed by leucyl aminopeptidase: LU297_04660; aminopeptidase N: pepN; dipeptidase D: LU297_06220.
NADP+ => NADPH. Isocitrate + NADP+ <=> 2-Oxoglutarate + CO2 + NADPH + H+ (R00267, EC 1.1.1.42). Catalysed by isocitrate dehydrogenase: LU297_07515.
L-Ornithine => Putrescine. L-Ornithine <=> Putrescine + CO2 (R00670, EC 4.1.1.17). Catalysed by ornithine decarboxylase: LU297_04890.

Name of this pathway: Glutathione metabolism - Moraxella nasicaprae
KEGG pathway mnc00480
Class: Metabolism > Metabolism of other amino acids

[Modules complete in this genome]
Glutathione biosynthesis, glutamate => glutathione (M00118)
